Organism: Myotis lucifugus. Proteins placed by automatic annotation (unreviewed entries).

Sub-pathway: D-ribose 5-phosphate from beta-D-ribopyranose
Step 2 of 2: ribokinase (EC 2.7.1.15). Genes: RBKS (G1NSQ3)
  D-ribose + ATP = D-ribose 5-phosphate + ADP + H(+) [RHEA:13697]

Pathway: D-ribose degradation (carbohydrate metabolism) in Myotis lucifugus.
